Organism: Galbitalea soli. Proteins placed by automatic annotation (unreviewed entries).

Member: D-alanine--D-alanine ligase (EC 6.3.2.4). Genes: ddl (G3T37_10415, A0A7C9PNS4), ddl (G3T37_09125, A0A7C9TQK8)
  2 D-alanine + ATP = D-alanyl-D-alanine + ADP + phosphate + H(+) [RHEA:11224]
Member: UDP-N-acetylmuramate dehydrogenase (EC 1.3.1.98). Genes: murB (G3T37_07250, A0A7C9PN03)
  UDP-N-acetyl-alpha-D-muramate + NADP(+) = UDP-N-acetyl-3-O-(1-carboxyvinyl)-alpha-D-glucosamine + NADPH + H(+) [RHEA:12248]
Member: UDP-N-acetylmuramoyl-L-alanine--D-glutamate ligase (EC 6.3.2.9). Genes: murD (G3T37_04195, A0A7C9PM65)
  UDP-N-acetyl-alpha-D-muramoyl-L-alanine + D-glutamate + ATP = UDP-N-acetyl-alpha-D-muramoyl-L-alanyl-D-glutamate + ADP + phosphate + H(+) [RHEA:16429]
Member: UDP-N-acetylglucosamine 1-carboxyvinyltransferase (EC 2.5.1.7). Genes: murA (G3T37_09110, A0A7C9PN98)
  phosphoenolpyruvate + UDP-N-acetyl-alpha-D-glucosamine = UDP-N-acetyl-3-O-(1-carboxyvinyl)-alpha-D-glucosamine + phosphate [RHEA:18681]
Member: UDP-N-acetylmuramate--L-alanine ligase (EC 6.3.2.8). Genes: murC (G3T37_01425, A0A7C9PL42)
  UDP-N-acetyl-alpha-D-muramate + L-alanine + ATP = UDP-N-acetyl-alpha-D-muramoyl-L-alanine + ADP + phosphate + H(+) [RHEA:23372]
Member: UDP-N-acetylmuramoyl-tripeptide--D-alanyl-D-alanine ligase (EC 6.3.2.10). Genes: murF (G3T37_01400, A0A7C9PLF5)
  D-alanyl-D-alanine + UDP-N-acetyl-alpha-D-muramoyl-L-alanyl-gamma-D-glutamyl-meso-2,6-diaminopimelate + ATP = UDP-N-acetyl-alpha-D-muramoyl-L-alanyl-gamma-D-glutamyl-meso-2,6-diaminopimeloyl-D-alanyl-D-alanine + ADP + phosphate + H(+) [RHEA:28374]
Member: phospho-N-acetylmuramoyl-pentapeptide-transferase (EC 2.7.8.13). Genes: mraY (G3T37_01405, A0A7C9PLD0)
  UDP-N-acetyl-alpha-D-muramoyl-L-alanyl-gamma-D-glutamyl-meso-2,6-diaminopimeloyl-D-alanyl-D-alanine + di-trans,octa-cis-undecaprenyl phosphate = di-trans,octa-cis-undecaprenyl diphospho-N-acetyl-alpha-D-muramoyl-L-alanyl-D-glutamyl-meso-2,6-diaminopimeloyl-D-alanyl-D-alanine + UMP [RHEA:28386]
Member: undecaprenyldiphospho-muramoylpentapeptide beta-N-acetylglucosaminyltransferase (EC 2.4.1.227). Genes: murG (G3T37_01420, A0A7C9PL53)
  di-trans,octa-cis-undecaprenyl diphospho-N-acetyl-alpha-D-muramoyl-L-alanyl-D-glutamyl-meso-2,6-diaminopimeloyl-D-alanyl-D-alanine + UDP-N-acetyl-alpha-D-glucosamine = di-trans,octa-cis-undecaprenyl diphospho-[N-acetyl-alpha-D-glucosaminyl-(1->4)]-N-acetyl-alpha-D-muramoyl-L-alanyl-D-glutamyl-meso-2,6-diaminopimeloyl-D-alanyl-D-alanine + UDP + H(+) [RHEA:31227]
Member: lipid II isoglutaminyl synthase (glutamine-hydrolyzing) (EC 6.3.5.13); glutaminase (EC 3.5.1.2). Genes: gatD (G3T37_02760, A0A7C9PLH7)
  beta-D-GlcNAc-(1->4)-Mur2Ac(oyl-L-Ala-gamma-D-Glu-L-Lys-D-Ala-D-Ala)-di-trans,octa-cis-undecaprenyl diphosphate + L-glutamine + ATP + H2O = beta-D-GlcNAc-(1->4)-Mur2Ac(oyl-L-Ala-D-isoglutaminyl-L-Lys-D-Ala-D-Ala)-di-trans,octa-cis-undecaprenyl diphosphate + L-glutamate + ADP + phosphate + H(+) [RHEA:57928]
  L-glutamine + H2O = L-glutamate + NH4(+) [RHEA:15889]
Member: lipid II isoglutaminyl synthase (glutamine-hydrolyzing) (EC 6.3.5.13). Genes: murT (G3T37_02765, A0A7C9PLI5)
  beta-D-GlcNAc-(1->4)-Mur2Ac(oyl-L-Ala-gamma-D-Glu-L-Lys-D-Ala-D-Ala)-di-trans,octa-cis-undecaprenyl diphosphate + L-glutamine + ATP + H2O = beta-D-GlcNAc-(1->4)-Mur2Ac(oyl-L-Ala-D-isoglutaminyl-L-Lys-D-Ala-D-Ala)-di-trans,octa-cis-undecaprenyl diphosphate + L-glutamate + ADP + phosphate + H(+) [RHEA:57928]
  beta-D-GlcNAc-(1->4)-Mur2Ac(oyl-L-Ala-gamma-D-O-P-Glu-L-Lys-D-Ala-D-Ala)-di-trans,octa-cis-undecaprenyl diphosphate + NH4(+) = beta-D-GlcNAc-(1->4)-Mur2Ac(oyl-L-Ala-D-isoglutaminyl-L-Lys-D-Ala-D-Ala)-di-trans,octa-cis-undecaprenyl diphosphate + phosphate + H(+) [RHEA:57932]
  beta-D-GlcNAc-(1->4)-Mur2Ac(oyl-L-Ala-gamma-D-Glu-L-Lys-D-Ala-D-Ala)-di-trans,octa-cis-undecaprenyl diphosphate + ATP = beta-D-GlcNAc-(1->4)-Mur2Ac(oyl-L-Ala-gamma-D-O-P-Glu-L-Lys-D-Ala-D-Ala)-di-trans,octa-cis-undecaprenyl diphosphate + ADP [RHEA:59488]
Member: UDP-N-acetyl-alpha-D-muramoyl-L-alanyl-L-glutamate epimerase (EC 5.1.1.23). Genes: murL (G3T37_04200, A0A7C9PLX8)
  UDP-N-acetyl-alpha-D-muramoyl-L-alanyl-L-glutamate + ATP + H2O = UDP-N-acetyl-alpha-D-muramoyl-L-alanyl-D-glutamate + AMP + diphosphate + H(+) [RHEA:58812]
Other members. Genes: murD (G3T37_01410, A0A7C9PL65), murE (G3T37_01395, A0A7C9PLD6)

Pathway: peptidoglycan biosynthesis (cell wall biogenesis) in Galbitalea soli.
